MapMan bin: Protein homeostasis > protein quality control > cytosolic  Hsp70 chaperone system > Hsp40 ATPase-stimulating co-chaperone activities > DnaJ type-III molecular co-chaperone activities > molecular co-chaperone *(DjC37)
Species: Solanum tuberosum
Database: MapMan bin assignment (Mercator4 v7, UniTato)
Identifier: 19.1.5.2.3.4
Parent bin: Protein homeostasis > protein quality control > cytosolic  Hsp70 chaperone system > Hsp40 ATPase-stimulating co-chaperone activities > DnaJ type-III molecular co-chaperone activities

Genes assigned to this bin (5):
- Soltu.DM.01G030070
- Soltu.DM.03G026730
- Soltu.DM.04G010050
- Soltu.DM.04G031200
- Sotub04g023650
